Organism: Solanum lycopersicum
Source: MapMan bin assignment (MapMan store resource 539)

Component SMU1 (1):
- LOC544252 (WD-40 repeat protein)

Component SMU2 (1):
- LOC101259647 (suppressor of mec-8 and unc-52 protein homolog 2)

MapMan bin: RNA processing > pre-RNA splicing > spliceosome-associated non-snRNP factor activities > SMU splicing factor complex
Identifier: 16.1.4.12
Parent bin: RNA processing > pre-RNA splicing > spliceosome-associated non-snRNP factor activities
Child terms with annotated genes: RNA processing > pre-RNA splicing > spliceosome-associated non-snRNP factor activities > SMU splicing factor complex > component SMU1 (1); RNA processing > pre-RNA splicing > spliceosome-associated non-snRNP factor activities > SMU splicing factor complex > component SMU2 (1)
